Gluconeogenesis in Priestia koreensis

Class: Carbohydrate biosynthesis. Proteins placed by automatic annotation (unreviewed entries).

Member: glucose-6-phosphate isomerase (EC 5.3.1.9). Genes: pgi (AMD01_04710, A0A0M0LCF6)
  alpha-D-glucose 6-phosphate = beta-D-fructose 6-phosphate [RHEA:11816]
Member: triose-phosphate isomerase (EC 5.3.1.1). Genes: tpiA (AMD01_21860, A0A0M0KE70)
  D-glyceraldehyde 3-phosphate = dihydroxyacetone phosphate [RHEA:18585]
Member: phosphoenolpyruvate carboxykinase (ATP) (EC 4.1.1.49). Genes: pckA (AMD01_07500, A0A0M0L6R1)
  oxaloacetate + ATP = phosphoenolpyruvate + ADP + CO2 [RHEA:18617]
Member: L-serine ammonia-lyase (EC 4.3.1.17). Genes: AMD01_12605 (A0A0M0L6N6)
  L-serine = pyruvate + NH4(+) [RHEA:19169]
